FMN biosynthesis in Lepeophtheirus salmonis

Class: Cofactor biosynthesis. Proteins placed by automatic annotation (unreviewed entries).

Sub-pathway: FMN from riboflavin (ATP route)
Step 1 of 1: riboflavin kinase (EC 2.7.1.26). Genes: RIFK (C1BSI3)
  riboflavin + ATP = FMN + ADP + H(+) [RHEA:14357]
